Protein lipoylation via endogenous pathway in Rhodovulum euryhalinum

Class: Protein modification. Proteins placed by automatic annotation (unreviewed entries).

Sub-pathway: protein N(6)-(lipoyl)lysine from octanoyl-[acyl-carrier-protein]
Step 1 of 2: lipoyl(octanoyl) transferase (EC 2.3.1.181). Genes: lipB (EV655_10521, A0A4R2KHT0)
  octanoyl-[ACP] + L-lysyl-[protein] = N(6)-octanoyl-L-lysyl-[protein] + holo-[ACP] + H(+) [RHEA:17665]
Step 2 of 2: lipoyl synthase (EC 2.8.1.8). Genes: lipA (EV655_113113, A0A4R2KCK2)
  [[Fe-S] cluster scaffold protein carrying a second [4Fe-4S](2+) cluster] + N(6)-octanoyl-L-lysyl-[protein] + 2 oxidized [2Fe-2S]-[ferredoxin] + 2 S-adenosyl-L-methionine + 4 H(+) = [[Fe-S] cluster scaffold protein] + N(6)-[(R)-dihydrolipoyl]-L-lysyl-[protein] + 4 Fe(3+) + 2 hydrogen sulfide + 2 5'-deoxyadenosine + 2 L-methionine + 2 reduced [2Fe-2S]-[ferredoxin] [RHEA:16585]
